1-deoxy-D-xylulose 5-phosphate biosynthesis in Sphingomonas changnyeongensis

Class: Metabolic intermediate biosynthesis. Proteins placed by automatic annotation (unreviewed entries).

Sub-pathway: 1-deoxy-D-xylulose 5-phosphate from D-glyceraldehyde 3-phosphate and pyruvate
Step 1 of 1: 1-deoxy-D-xylulose-5-phosphate synthase (EC 2.2.1.7). Genes: dxs (GVO57_09230, A0A7Z2NW78)
  D-glyceraldehyde 3-phosphate + pyruvate + H(+) = 1-deoxy-D-xylulose 5-phosphate + CO2 [RHEA:12605]
